A KEGG organism pathway
Organism: Bombus vancouverensis nearcticus (Eukaryotes > Animals > Insects > Hymenoptera)
Projected from a reference pathway through KEGG orthologs, so not all of it need apply to this organism.

Reaction sequence 1:
1. 3-Phospho-D-glycerate <=> 3-Phosphonooxypyruvate. 3-Phospho-D-glycerate + NAD+ <=> 3-Phosphonooxypyruvate + NADH + H+ (R01513, EC 1.1.1.95). Catalysed by D-3-phosphoglycerate dehydrogenase / 2-oxoglutarate reductase: 117163061.
2. 3-Phosphonooxypyruvate <=> O-Phospho-L-serine. O-Phospho-L-serine + 2-Oxoglutarate <=> 3-Phosphonooxypyruvate + L-Glutamate (R04173, EC 2.6.1.52). Catalysed by phosphoserine aminotransferase: 117164687.
3. O-Phospho-L-serine => L-Serine. O-Phospho-L-serine + H2O <=> L-Serine + Orthophosphate (R00582, EC 3.1.3.3). Catalysed by phosphoserine phosphatase: aay (117153728).

Reaction sequence 2:
1. Glycine + Lipoylprotein <=> [Protein]-S8-aminomethyldihydrolipoyllysine + CO2 (R03425, EC 1.4.4.2). Catalysed by glycine cleavage system P protein (glycine dehydrogenase): 117154427.
2. [Protein]-S8-aminomethyldihydrolipoyllysine + Tetrahydrofolate <=> Dihydrolipoylprotein + 5,10-Methylenetetrahydrofolate + Ammonia (R04125, EC 2.1.2.10). Catalysed by glycine cleavage system T protein (aminomethyltransferase): 117155321.
3. Dihydrolipoylprotein => Lipoylprotein. Dihydrolipoylprotein + NAD+ <=> Lipoylprotein + NADH + H+ (R03815, EC 1.8.1.4). Catalysed by dihydrolipoyl dehydrogenase: 117156978.
4. From the substrate of step 2: Glycine + Tetrahydrofolate => Ammonia + 5,10-Methylenetetrahydrofolate. Glycine + Tetrahydrofolate + NAD+ <=> 5,10-Methylenetetrahydrofolate + Ammonia + CO2 + NADH + H+ (R01221, EC 1.4.1.27). Catalysed by glycine cleavage system P protein (glycine dehydrogenase): 117154427; dihydrolipoyl dehydrogenase: 117156978; glycine cleavage system T protein (aminomethyltransferase): 117155321; glycine cleavage system H protein: ppl (117153643).

Reaction sequence 3:
1. L-Serine + L-Homocysteine => L-Cystathionine. L-Serine + L-Homocysteine <=> L-Cystathionine + H2O (R01290, EC 4.2.1.22). Catalysed by cystathionine beta-synthase: Cbs (117155128), 117159921.
2. L-Cystathionine <=> L-Cysteine. L-Cystathionine + H2O <=> L-Cysteine + Ammonia + 2-Oxobutanoate (R01001, EC 4.4.1.1). Catalysed by cystathionine gamma-lyase: Cth (117157859).

Further reactions:
  Glycine <=> L-Serine. 5,10-Methylenetetrahydrofolate + Glycine + H2O <=> Tetrahydrofolate + L-Serine (R00945, EC 2.1.2.1). Catalysed by glycine hydroxymethyltransferase: Shmt (117166535).
  L-Serine => Pyruvate. L-Serine <=> Pyruvate + Ammonia (R00220, EC 4.3.1.19). Catalysed by threonine dehydratase: Srr (117154702).
  Sarcosine => Glycine. Sarcosine + Tetrahydrofolate + Electron-transferring flavoprotein <=> Glycine + 5,10-Methylenetetrahydrofolate + Reduced electron-transferring flavoprotein (R00611, EC 1.5.8.3). Catalysed by sarcosine dehydrogenase: 117154114.
  Betaine aldehyde => Betaine. Betaine aldehyde + NAD+ + H2O <=> Betaine + NADH + 2 H+ (R02565, EC 1.2.1.8). Catalysed by aldehyde dehydrogenase family 7 member A1: Aldh7A1 (117163584).
  Betaine aldehyde => Betaine. Betaine aldehyde + NADP+ + H2O <=> Betaine + NADPH + 2 H+ (R02566, EC 1.2.1.8). Catalysed by aldehyde dehydrogenase family 7 member A1: Aldh7A1.
  L-Threonine <=> Glycine. L-Threonine <=> Glycine + Acetaldehyde (R00751, EC 4.1.2.48). Catalysed by threonine aldolase: 117165154.
  Glycine <=> Sarcosine. S-Adenosyl-L-methionine + Glycine <=> S-Adenosyl-L-homocysteine + Sarcosine (R00367, EC 2.1.1.20). Catalysed by glycine N-methyltransferase: Gnmt (117156595).
  Glycine <=> L-2-Amino-3-oxobutanoic acid. Acetyl-CoA + Glycine <=> CoA + L-2-Amino-3-oxobutanoic acid (R00371, EC 2.3.1.29). Catalysed by glycine C-acetyltransferase: Gcat (117163863).
  Aminoacetone => Methylglyoxal. Aminoacetone + H2O + Oxygen <=> Methylglyoxal + Ammonia + Hydrogen peroxide (R02529, EC 1.4.3.4). Catalysed by monoamine oxidase: 117163477.
  Glycine <=> Glyoxylate. Glycine + 2-Oxoglutarate <=> Glyoxylate + L-Glutamate (R00372, EC 2.6.1.44). Catalysed by alanine-glyoxylate transaminase / (R)-3-amino-2-methylpropionate-pyruvate transaminase: 117166801; alanine-glyoxylate transaminase / serine-glyoxylate transaminase / serine-pyruvate transaminase: Agxt (117160593).
  Glycine => 5-Aminolevulinate. Succinyl-CoA + Glycine <=> 5-Aminolevulinate + CoA + CO2 (R00830, EC 2.3.1.37). Catalysed by 5-aminolevulinate synthase: Alas (117154342).
  Glycine <=> L-Allothreonine. L-Allothreonine <=> Glycine + Acetaldehyde (R06171, EC 4.1.2.48). Catalysed by threonine aldolase: 117165154.
  L-Threonine => 2-Oxobutanoate. L-Threonine <=> 2-Oxobutanoate + Ammonia (R00996, EC 4.3.1.19). Catalysed by threonine dehydratase: Srr.
  L-Threonine => L-2-Amino-3-oxobutanoic acid. L-Threonine + NAD+ <=> L-2-Amino-3-oxobutanoic acid + NADH + H+ (R01465, EC 1.1.1.103). Catalysed by threonine 3-dehydrogenase: Tdh (117162022).
  L-Serine <=> Hydroxypyruvate. L-Serine + Pyruvate <=> Hydroxypyruvate + L-Alanine (R00585, EC 2.6.1.51). Catalysed by alanine-glyoxylate transaminase / serine-glyoxylate transaminase / serine-pyruvate transaminase: Agxt.
  L-Serine <=> Glycine. L-Serine + Glyoxylate <=> Hydroxypyruvate + Glycine (R00588, EC 2.6.1.45). Catalysed by alanine-glyoxylate transaminase / serine-glyoxylate transaminase / serine-pyruvate transaminase: Agxt.
  L-Serine => L-Cysteine. L-Serine + Hydrogen sulfide <=> L-Cysteine + H2O (R00891, EC 4.2.1.22). Catalysed by cystathionine beta-synthase: Cbs, 117159921.
  D-Glycerate <=> Hydroxypyruvate. D-Glycerate + NAD+ <=> Hydroxypyruvate + NADH + H+ (R01388, EC 1.1.1.81). Catalysed by glyoxylate/hydroxypyruvate reductase: 117156714, 117157054.
  D-Glycerate <=> Hydroxypyruvate. D-Glycerate + NADP+ <=> Hydroxypyruvate + NADPH + H+ (R01392, EC 1.1.1.79, 1.1.1.81). Catalysed by glyoxylate/hydroxypyruvate reductase: 117156714, 117157054.
  D-Glycerate => 2-Phospho-D-glycerate. D-Glycerate + ATP <=> 2-Phospho-D-glycerate + ADP (R08572, EC 2.7.1.165). Catalysed by glycerate 2-kinase: 117159476, 117163632.
  2-Phospho-D-glycerate <=> 3-Phospho-D-glycerate (R01518, EC 5.4.2.11). Catalysed by 2,3-bisphosphoglycerate-dependent phosphoglycerate mutase: Pglym78 (117157180).

Compounds on the reference map, across all species:
CO2; Ammonia; Pyruvate; Glycine; Glyoxylate; L-Aspartate; L-Serine; L-Tryptophan; L-Cysteine; Tetrahydrofolate; 2-Oxobutanoate; Choline; 5,10-Methylenetetrahydrofolate; Hydroxypyruvate; L-Threonine; 3-Phospho-D-glycerate; Sarcosine; D-Glycerate; L-Homoserine; Creatine; 5-Aminolevulinate; L-Aspartate 4-semialdehyde; Methylglyoxal; Betaine aldehyde; Guanidinoacetate; 2-Phospho-D-glycerate; Betaine; D-Serine; 1,3-Diaminopropane; O-Phospho-L-serine; N,N-Dimethylglycine; O-Phospho-L-homoserine; [Protein]-S8-aminomethyldihydrolipoyllysine; Aminoacetone; Lipoylprotein; L-Cystathionine; Phosphatidylserine; Dihydrolipoylprotein; 4-Phospho-L-aspartate; (R)-1-Aminopropan-2-ol; 3-Phosphonooxypyruvate; L-2,4-Diaminobutanoate; L-2-Amino-3-oxobutanoic acid; L-Allothreonine; Ectoine; N(gamma)-Acetyldiaminobutyrate; 5-Hydroxyectoine; N(alpha)-Acetyl-L-2,4-diaminobutyrate

Name of this pathway: Glycine, serine and threonine metabolism - Bombus vancouverensis nearcticus
KEGG pathway bvan00260
Class: Metabolism > Amino acid metabolism

Serine is derived from 3-phospho-D-glycerate, an intermediate of glycolysis, and glycine is derived from serine. Threonine is an essential amino acid, which animals cannot synthesize. In bacteria and plants, threonine is derived from aspartate.

Modules complete in this genome:
  Serine biosynthesis, glycerate-3P => serine (M00020)
  Cysteine biosynthesis, homocysteine + serine => cysteine (M00338)
  Glycine cleavage system (M00621)

Related pathways:
  Glycolysis / Gluconeogenesis; Citrate cycle (TCA cycle); Purine metabolism; Alanine, aspartate and glutamate metabolism; Cysteine and methionine metabolism; Valine, leucine and isoleucine biosynthesis; Arginine and proline metabolism; D-Amino acid metabolism; Glycerophospholipid metabolism; Sphingolipid metabolism; Pyruvate metabolism; Glyoxylate and dicarboxylate metabolism; Propanoate metabolism; Porphyrin metabolism; Sulfur metabolism
